MED17: predicted functional interactions
Reactome functional interaction network. Organism: Homo sapiens.

- MED17 has a predicted functional interaction (classifier score) with ATG3 (0.89), CCNH (0.94), CDK7 (0.94), ERCC2 (0.94), ERCC3 (0.95), GTF2A1 (0.94), GTF2A2 (0.98), GTF2B (0.94), GTF2E1 (0.95), GTF2E2 (0.94), GTF2F1 (0.94), GTF2F2 (0.98), GTF2H1 (0.91), GTF2H2 (0.94), GTF2H5 (0.94), KAT2A (0.94), LMO2 (0.91), MED12L (0.91), MNAT1 (0.94), NELFA (0.90), NR1I3 (0.91), POLR2A (0.92), POLR2B (0.92), POLR2C (0.92), POLR2D (0.96), POLR2F (0.90), POLR2G (0.96), POLR2I (0.98), POLR2J (0.92), POLR2K (0.88), PTOV1 (0.88), RPAP2 (0.92), SMARCA4 (0.96), SMARCC1 (0.90), SMARCD2 (0.89), SUPT3H (0.89), SUPT7L (0.89), TADA2A (0.94), TAF10 (0.93), TAF11 (0.91), TAF12 (0.89), TAF13 (0.89), TAF2 (0.92), TAF4 (0.91), TAF7 (0.89), TAF8 (0.91), TAF9 (0.89), TBP (0.94), TCEA1 (0.91), TP53BP1 (0.91), TRIP4 (0.94), TRRAP (0.89), ZNF169 (0.89).